L-histidine degradation into L-glutamate in Calonectris borealis

Class: Amino-acid degradation. Proteins placed by automatic annotation (unreviewed entries).

Sub-pathway: N-formimidoyl-L-glutamate from L-histidine
Step 3 of 3: imidazolonepropionase (EC 3.5.2.7). Genes: Amdhd1 (CALBOR_R05237, A0A7L3XFN4)
  4-imidazolone-5-propanoate + H2O = N-formimidoyl-L-glutamate [RHEA:23660]

Not placed at a step:
Other members. Genes: Ftcd (CALBOR_R10648, A0A7L3XGG5)
